MapMan bin: Multi-process regulation > phosphatidylinositol and inositol phosphate system > biosynthesis > inositol phosphate kinase activities > inositol polyphosphate multikinase (IPK2)
Species: Cucumis sativus
Database: MapMan bin assignment (MapMan store resource 536)
Identifier: 27.6.1.5.2
Parent bin: Multi-process regulation > phosphatidylinositol and inositol phosphate system > biosynthesis > inositol phosphate kinase activities

Genes assigned to this bin (1):
- csav3_4g002480
